Organism: Kocuria tytonis. Proteins placed by automatic annotation (unreviewed entries).

Sub-pathway: L-valine from pyruvate
Step 1 of 4: acetolactate synthase (EC 2.2.1.6). Genes: ilvN (C1C97_002965, A0A495A9W5), C1C97_002970 (A0A495AA43)
  2 pyruvate + H(+) = (2S)-2-acetolactate + CO2 [RHEA:25249]
Step 2 of 4: ketol-acid reductoisomerase (NADP(+)) (EC 1.1.1.86); ketol-acid reductoisomerase [NAD(P)(+)] (EC 1.1.1.383). Genes: ilvC (C1C97_002960, A0A495A991)
  (2R)-2,3-dihydroxy-3-methylbutanoate + NADP(+) = (2S)-2-acetolactate + NADPH + H(+) [RHEA:22068]
  (2R,3R)-2,3-dihydroxy-3-methylpentanoate + NADP(+) = (S)-2-ethyl-2-hydroxy-3-oxobutanoate + NADPH + H(+) [RHEA:13493]
Step 3 of 4: dihydroxy-acid dehydratase (EC 4.2.1.9). Genes: ilvD (C1C97_006665, A0A495A6K6)
  (2R)-2,3-dihydroxy-3-methylbutanoate = 3-methyl-2-oxobutanoate + H2O [RHEA:24809]
  (2R,3R)-2,3-dihydroxy-3-methylpentanoate = (S)-3-methyl-2-oxopentanoate + H2O [RHEA:27694]
Step 4 of 4: branched-chain-amino-acid transaminase (EC 2.6.1.42). Genes: C1C97_002945 (A0A495A9F7)
  L-valine + 2-oxoglutarate = 3-methyl-2-oxobutanoate + L-glutamate [RHEA:24813]
  L-isoleucine + 2-oxoglutarate = (S)-3-methyl-2-oxopentanoate + L-glutamate [RHEA:24801]
  L-leucine + 2-oxoglutarate = 4-methyl-2-oxopentanoate + L-glutamate [RHEA:18321]

Pathway: L-valine biosynthesis (amino-acid biosynthesis) in Kocuria tytonis.
